Amino acid metabolism > amino acid degradation > arginine > urease accessory protein activities > urease accessory protein (ureG)
Lotus japonicus, MapMan bin assignment (MapMan store resource 543)

Identifier: 4.6.1.3.3
Parent bin: Amino acid metabolism > amino acid degradation > arginine > urease accessory protein activities

Genes assigned to this bin (1):
- lotjagi4g1v0023100
